Organism: Medicago truncatula
Source: MapMan bin assignment (PLAZA 5.0)

Genes assigned to this bin (1):
- Medtr5g078780

MapMan bin: Protein biosynthesis > ribosome biogenesis > small ribosomal subunit (SSU) > SSU processome > pre-40S ribosomal subunit nuclear assembly > assembly factor (NOC4)
Identifier: 17.1.3.2.1.13
Parent bin: Protein biosynthesis > ribosome biogenesis > small ribosomal subunit (SSU) > SSU processome > pre-40S ribosomal subunit nuclear assembly
